salicylate glucosides biosynthesis IV

Organism: Theobroma cacao
Source: CocoaCyc enzyme list, placed on PMN pathways by enzyme name (computationally predicted pathway/genome database)

Reaction steps:
1. salicylate + UDP-α-D-glucose => salicylate 2-O-β-D-glucoside + UDP + H+ (EC 2.4.1; RXN-11658)
   enzyme: salicylate glucosyltransferase, encoded by Thecc.02G105200, Thecc.02G104200, Thecc.02G104600, Thecc.10G167600, Thecc.10G168000, Thecc.01G207200, Thecc.05G201500, Thecc.08G002700, Thecc.02G104300, Thecc.02G105100, Thecc.03G315100, Thecc.04G160100, Thecc.04G159900, Thecc.02G104500, Thecc.02G105300

Genes (15): Thecc.02G105200, Thecc.02G104200, Thecc.02G104600, Thecc.10G167600, Thecc.10G168000, Thecc.01G207200, Thecc.05G201500, Thecc.08G002700, Thecc.02G104300, Thecc.02G105100, Thecc.03G315100, Thecc.04G160100, Thecc.04G159900, Thecc.02G104500, Thecc.02G105300

Identifier: PWY-6762
Synonyms: SA glucosides biosynthesis IV; salicylate 2-O-β-D-glucoside biosynthesis; salicylic acid glucosides biosynthesis IV; SAG-β-D-glucoside biosynthesis; salicylic acid 2-O-β-D-glucoside biosynthesis
Pathway class: Salicylate Biosynthesis
Evidence in the reference record: experimental
References: PMID 20177744, 18248508

Summary (from the reference record of this pathway):
General Background Salicylic acid (salicylate; SA) is an aromatic compound commonly found throughout the plant kingdom that is also found in some bacteria. In plants SA affects numerous biological and physiological processes, including plant defense (via the systematic acquired resistance system [PMID 15283665, 12873532]), allelopathy, flowering, and stomatal movement. Given its important signaling role, plants often chemically modify SA by attaching glycosyl, methyl, or other groups to SA to alters its activity, volatility, or other properties. In particular, salicylate 2-O-β-D-glucoside (SAG) is believed to be more water-soluble than SA, thus enabling it enter the vacuole more easily via an ABC transporter or a H+-antiporter [PMID 15032822, 15871031]. This process may serve to prevent plants from being over-exposed to active SA and/or may enable the storage of this important signaling compound [PMID 18248508]. Notably, in some species, enzymes that perform this glucosylation are up-regulated as levels of SA rise. About This Pathway A number of plant species have been shown to catalyze the formation of SAG, such as Nicotiana tabacum (tobacco) [PMID 15871031], Populus (poplar) species and hybrids, [PMID 20177744, 17599371], Brassica napus [PMID 19449088], and Oryza sativa (rice) [PMID 12228500]. SAG may be further modified to produce additional salicylate glucosides that differ between species. For example, 2,5-dihydroxybenzoate 2-O-β-D-glucoside is made by Arabidopsis thaliana col (see salicylate glucosides biosynthesis I) [PMID 18248508].
